# Chromatin organisation > nucleosome remodeling > other chromatin remodeling activities > SSO1653-like group > chromatin remodeling factor (SHPRH)

Organism: Dioscorea dumetorum
Source: MapMan bin assignment (PLAZA 5.0)

Genes assigned to this bin (3):
- DDU524G0185
- DDU684G0011
- DDU059G0039

Identifier: 12.4.8.2.1
Parent bin: Chromatin organisation > nucleosome remodeling > other chromatin remodeling activities > SSO1653-like group
